Organism: Helianthus annuus
Source: MapMan bin assignment (PLAZA 5.0)

4-hydroxybenzoate:polyprenyl diphosphate transferase (1):
HanXRQChr11g0332851

Hexaprenyldihydroxybenzoate O-methyltransferase (3):
HanXRQChr10g0305621, HanXRQChr12g0367481, HanXRQChr13g0386831

C-methyltransferase (2):
HanXRQChr05g0138351, HanXRQChr06g0179551

Hydroxylase (1):
HanXRQChr10g0278391

MapMan bin: Coenzyme metabolism > prenylquinone biosynthesis > ubiquinone biosynthesis
Identifier: 7.8.3
Parent bin: Coenzyme metabolism > prenylquinone biosynthesis
Child terms with annotated genes: Coenzyme metabolism > prenylquinone biosynthesis > ubiquinone biosynthesis > 4-hydroxybenzoate:polyprenyl diphosphate transferase (COQ2) (1); Coenzyme metabolism > prenylquinone biosynthesis > ubiquinone biosynthesis > hexaprenyldihydroxybenzoate O-methyltransferase (COQ3) (3); Coenzyme metabolism > prenylquinone biosynthesis > ubiquinone biosynthesis > C-methyltransferase (COQ5) (2); Coenzyme metabolism > prenylquinone biosynthesis > ubiquinone biosynthesis > hydroxylase (COQ6) (1)
